Organism: Bagarius yarrelli. Proteins placed by automatic annotation (unreviewed entries).

Member: protein xylosyltransferase (EC 2.4.2.26). Genes: Baya_4256 (A0A556TVY0), Baya_16781 (A0A556VWI1)
  L-seryl-[protein] + UDP-alpha-D-xylose = 3-O-(beta-D-xylosyl)-L-seryl-[protein] + UDP + H(+) [RHEA:50192]

Pathway: chondroitin sulfate biosynthesis (glycan metabolism) in Bagarius yarrelli.
